Organism: Salinicoccus cyprini. Proteins placed by automatic annotation (unreviewed entries).

Member: ribonucleoside-diphosphate reductase (EC 1.17.4.1). Genes: nrdE (FO441_12120, A0A558AR59), nrdF (FO441_12125, A0A558AR76)
  a 2'-deoxyribonucleoside 5'-diphosphate + [thioredoxin]-disulfide + H2O = a ribonucleoside 5'-diphosphate + [thioredoxin]-dithiol [RHEA:23252]

Pathway: DNA replication (genetic information processing) in Salinicoccus cyprini.
